MapMan bin: Vesicle trafficking > post-Golgi trafficking > target membrane fusion > membrane fusion complexes > Qbc-type SNARE components > SNAP25-group component
Species: Medicago truncatula
Database: MapMan bin assignment (PLAZA 5.0)
Identifier: 22.3.5.1.3.1
Parent bin: Vesicle trafficking > post-Golgi trafficking > target membrane fusion > membrane fusion complexes > Qbc-type SNARE components

Genes assigned to this bin (4):
- Medtr3g023720
- Medtr4g109310
- Medtr5g043850
- Medtr8g021950
